# Endocrine and other factor-regulated calcium reabsorption - Crocuta crocuta (spotted hyena)
KEGG pathway ccru04961
Organism: Crocuta crocuta (spotted hyena) (Eukaryotes > Animals > Mammals > Carnivora)
The steps and any description are KEGG's general ones. This genome's genes are matched to them by orthology.
Only part of this genome's gene assignments is listed here.
Class: Organismal Systems > Excretory system

Calcium (Ca2+) is essential for numerous physiological functions including intracellular signalling processes, neuronal excitability, muscle contraction and bone formation. Therefore, its homeostasis is finely maintained through the coordination of intestinal absorption, renal reabsorption, and bone resorption. In kidney, the late part of the distal convoluted tubule (DCT) and the connecting tubule (CNT) are the site of active Ca2+ transport and precisely regulate Ca2+ reabsorption. Following Ca2+ entry through TRPV5, Ca2+ bound to calbindin-D28K diffuses to the basolateral side, where it is extruded into the blood compartment through NCX1 and to a lesser extent PMCA1b. In the urinary compartment, both klotho and tissue kallikrein (TK) increase the apical abundance of TRPV5. In the blood compartment, PTH, 1,25(OH)2D3 and estrogen increase the transcription and protein expression of the luminal Ca2+ channels, calbindins, and the extrusion systems.

Interactions and regulation (reference wiring, genes placed by orthology):
- PTH1R activates 144243261 [GNAS].
- 144243261 [GNAS] activates ADCY6/ADCY9.
- ADCY6/ADCY9 activates 3',5'-Cyclic AMP.
- 3',5'-Cyclic AMP activates PRKACA/PRKACB.
- Calcitriol binds VDR.
- VDR induces expression of SLC8A2/SLC8A1/SLC8A3.
- Estradiol-17beta binds ESR1.
- ESR1 induces expression of ATP2B2 group (ATP2B2, ATP2B3, ATP2B4, ATP2B1) and SLC8A2/SLC8A1/SLC8A3.
- KL activates ATP1B2 group (ATP1B2, ATP1B4, ATP1B3, ATP1B1, FXYD2).
- ATP1B2 group indirectly activates SLC8A2/SLC8A1/SLC8A3.
- KLK1 activates BDKRB2.
- BDKRB2 activates 144227671 [GNAQ].
- 144227671 [GNAQ] activates PLCB1 group (PLCB1, PLCB4, PLCB3, PLCB2).
- PLCB1 group activates Diacylglycerol.
- Diacylglycerol activates PRKCA/PRKCB/PRKCG.

Genes:
- KLK1 (144217696): tissue kallikrein [K01325; EC 3.4.21.35]
- DNM3 (144224916): dynamin 1/3 [K01528; EC 3.6.5.5]
- DNM1 (144234932): dynamin 1/3 [K01528; EC 3.6.5.5]
- FXYD2 (144242466): sodium/potassium-transporting ATPase subunit gamma (FXYD domain-containing ion transport regulator 2) [K01538]
- ATP1B2 (144217274): sodium/potassium-transporting ATPase subunit beta [K01540]
- ATP1B4 (144225104): sodium/potassium-transporting ATPase subunit beta [K01540]
- ATP1B3 (144225499): sodium/potassium-transporting ATPase subunit beta [K01540]
- ATP1B1 (144229694): sodium/potassium-transporting ATPase subunit beta [K01540]
- PRKCA (144244983): classical protein kinase C alpha type [K02677; EC 2.7.11.13]
- BDKRB2 (144245530): bradykinin receptor B2 [K03916]
- PRKACA (144232647): protein kinase A [K04345; EC 2.7.11.11]
- PRKACB (144237388): protein kinase A [K04345; EC 2.7.11.11]
- PTH1R (144242397): parathyroid hormone receptor 1 [K04585]
- 144243261: neuroendocrine secretory protein 55-like [K04632]
- 144227671: guanine nucleotide-binding protein G(q) subunit alpha [K04634]
- CLTB (144225965): clathrin light chain B [K04645]
- CLTC (144216276): clathrin heavy chain [K04646]
- CLTCL1 (144216496): clathrin heavy chain [K04646]
- SLC8A2 (144217613): solute carrier family 8 (sodium/calcium exchanger) [K05849]
- SLC8A1 (144231694): solute carrier family 8 (sodium/calcium exchanger) [K05849]
- SLC8A3 (144234066): solute carrier family 8 (sodium/calcium exchanger) [K05849]
- ATP2B2 (144221106): P-type Ca2+ transporter type 2B [K05850; EC 7.2.2.10]
- ATP2B3 (144236027): P-type Ca2+ transporter type 2B [K05850; EC 7.2.2.10]
- ATP2B4 (144238332): P-type Ca2+ transporter type 2B [K05850; EC 7.2.2.10]
- ATP2B1 (144238458): P-type Ca2+ transporter type 2B [K05850; EC 7.2.2.10]
- PLCB1 (144219189): phosphatidylinositol phospholipase C, beta [K05858; EC 3.1.4.11]
- PLCB4 (144219198): phosphatidylinositol phospholipase C, beta [K05858; EC 3.1.4.11]
- PLCB3 (144227830): phosphatidylinositol phospholipase C, beta [K05858; EC 3.1.4.11]
- PLCB2 (144231817): phosphatidylinositol phospholipase C, beta [K05858; EC 3.1.4.11]
- RAB11A (144217373): Ras-related protein Rab-11A [K07904]
- ADCY6 (144222713): adenylate cyclase 6 [K08046; EC 4.6.1.1]
- ADCY9 (144230301): adenylate cyclase 9 [K08049; EC 4.6.1.1]
- VDR (144222958): vitamin D3 receptor [K08539]
- ESR1 (144241441): estrogen receptor alpha [K08550]
- AP2A1 (144217793): AP-2 complex subunit alpha [K11824]
- AP2A2 (144239356): AP-2 complex subunit alpha [K11824]
- AP2B1 (144219676): AP-2 complex subunit beta-1 [K11825]
- AP2M1 (144223632): AP-2 complex subunit mu-1 [K11826]
- AP2S1 (144217578): AP-2 complex subunit sigma-1 [K11827]
- KL (144222104): klotho [K14756; EC 3.2.1.31]
- PRKCB (144228651): classical protein kinase C beta type [K19662; EC 2.7.11.13]
- PRKCG (144225799): classical protein kinase C gamma type [K19663; EC 2.7.11.13]
- DNM2 (144234640): dynamin 2 [K23484; EC 3.6.5.5]
